A KEGG organism pathway
Organism: Theropithecus gelada (gelada) (Eukaryotes > Animals > Mammals > Primates)
Projected from a reference pathway through KEGG orthologs, so not all of it need apply to this organism.

[Interactions and regulation (reference wiring, genes placed by orthology)]
- NFS1 activates MPST/TST.
- MPST/TST activates MOCS3.
- CTU1 activates CTU2.
- NFS1 activates MOCS3.
- URM1 activates MOCS3.
- MOCS2 binds MOCS3.

[Genes]
- MPST (112632924): 3-mercaptopyruvate sulfurtransferase isoform X1 [K01011; EC 2.8.1.1, 2.8.1.2]
- TST (112632925): thiosulfate sulfurtransferase [K01011; EC 2.8.1.1, 2.8.1.2]
- MOCS2 (112626546): molybdopterin synthase catalytic subunit [K03635; EC 2.8.1.12]
- NFS1 (112632858): cysteine desulfurase, mitochondrial isoform X1 [K04487; EC 2.8.1.7]
- MOCS3 (112633140): adenylyltransferase and sulfurtransferase MOCS3 [K11996; EC 2.7.7.80, 2.8.1.11]
- URM1 (112608004): ubiquitin related modifier 1 [K12161]
- CTU1 (112612763): cytoplasmic tRNA 2-thiolation protein 1 [K14168; EC 2.7.7.-]
- CTU2 (112614406): cytoplasmic tRNA 2-thiolation protein 2 [K14169]

The pathway described above: Sulfur relay system - Theropithecus gelada (gelada)
KEGG pathway tge04122
Class: Genetic Information Processing > Folding, sorting and degradation
